Organism: Symmachiella dynata Mal52, genome GCF_007747995.1 (Planctomycetota); 11 of 27 orthologous groups of one pathway present.

- FimT, Type IV pilus assembly protein FimT or FimU (COG4970): Mal52_RS12340 (WP_231962634.1, 212 aa)
- GspD, Type II/type III secretion systems/type IV pilus secretin GspD/PulD/PilQ/YscC/InvG/EscC/HrcC,GspD/ SctC family (COG1450): Mal52_RS00405 (WP_145373648.1, 1288 aa), Mal52_RS14380 (WP_145376893.1, 776 aa), Mal52_RS18485 (WP_145377801.1, 1264 aa), Mal52_RS30030 (WP_197534494.1, 1697 aa)
- GspE, Type II secretion system/type IV pilus assembly ATPase GspE/PulE/PilB (COG2804): Mal52_RS01560 (WP_145373855.1, 398 aa), Mal52_RS02470 (WP_145374079.1, 344 aa), Mal52_RS06860 (WP_231962541.1, 613 aa), Mal52_RS07925 (WP_145375327.1, 414 aa), Mal52_RS10590 (WP_145376034.1, 429 aa), Mal52_RS12355 (WP_145376471.1, 564 aa), Mal52_RS14385 (WP_145376894.1, 576 aa), Mal52_RS17040 (WP_197534269.1, 167 aa), Mal52_RS18440 (WP_145377785.1, 560 aa), Mal52_RS23450 (WP_145378946.1, 559 aa), Mal52_RS23460 (WP_145378948.1, 570 aa)
- GspF, Type II secretion system/type IV pilus membrane platform protein GspF/PulF/PilC (COG1459): Mal52_RS00905 (WP_145373735.1, 369 aa), Mal52_RS01545 (WP_145373852.1, 359 aa), Mal52_RS01550 (WP_145373853.1, 402 aa), Mal52_RS01555 (WP_145373854.1, 359 aa), Mal52_RS12350 (WP_145376469.1, 405 aa), Mal52_RS14435 (WP_145376903.1, 401 aa), Mal52_RS18445 (WP_145377787.1, 403 aa), Mal52_RS23465 (WP_145378949.1, 414 aa)
- GspL, Type II secretion system/type IV pilus alignment protein GspL/PulL/PilM (COG4972): Mal52_RS13960 (WP_145376817.1, 755 aa), Mal52_RS18475 (WP_145377797.1, 529 aa)
- GspO, Type II secretion system/type IV prepilin peptidase GspO/PulO/PilD (COG1989): Mal52_RS04730 (WP_145374565.1, 399 aa), Mal52_RS04950 (WP_145374604.1, 407 aa), Mal52_RS12035 (WP_145376366.1, 384 aa)
- GspO, Type II secretion system/type IV prepilin peptidase GspO/PulO/PilD (COG2165): Mal52_RS00195 (WP_145380476.1, 314 aa), Mal52_RS01520 (WP_197534590.1, 299 aa), Mal52_RS01525 (WP_145373848.1, 309 aa), Mal52_RS02815 (WP_145374198.1, 337 aa), Mal52_RS04345 (WP_145374494.1, 298 aa), Mal52_RS04480 (WP_145374519.1, 327 aa), Mal52_RS06740 (WP_145374943.1, 365 aa), Mal52_RS06905 (WP_145374971.1, 357 aa), Mal52_RS07335 (WP_145375113.1, 339 aa), Mal52_RS07395 (WP_145375132.1, 307 aa), Mal52_RS07485 (WP_145375161.1, 338 aa), Mal52_RS07790 (WP_145375271.1, 353 aa), Mal52_RS12345 (WP_197534856.1, 166 aa), Mal52_RS12770 (WP_197534866.1, 537 aa), Mal52_RS13720 (WP_145376772.1, 351 aa), Mal52_RS13975 (WP_145376820.1, 256 aa), Mal52_RS13980 (WP_145376821.1, 259 aa), Mal52_RS13985 (WP_197534907.1, 259 aa), Mal52_RS13990 (WP_197534908.1, 253 aa), Mal52_RS13995 (WP_231962661.1, 252 aa), Mal52_RS14000 (WP_145376825.1, 251 aa), Mal52_RS14430 (WP_231962667.1, 166 aa), Mal52_RS14750 (WP_145376961.1, 339 aa), Mal52_RS14995 (WP_145380662.1, 326 aa), Mal52_RS15125 (WP_145377026.1, 307 aa), Mal52_RS15140 (WP_145377029.1, 297 aa), Mal52_RS15345 (WP_145380668.1, 365 aa), Mal52_RS15410 (WP_145377079.1, 345 aa), Mal52_RS15455 (WP_145377086.1, 309 aa), Mal52_RS15535 (WP_145377101.1, 334 aa), Mal52_RS16725 (WP_197533242.1, 401 aa), Mal52_RS18450 (WP_145377789.1, 153 aa), Mal52_RS19015 (WP_145377989.1, 355 aa), Mal52_RS19020 (WP_231962392.1, 383 aa), Mal52_RS19155 (WP_145378035.1, 357 aa), Mal52_RS20230 (WP_145378331.1, 313 aa), Mal52_RS21820 (WP_145380742.1, 378 aa), Mal52_RS23000 (WP_145378864.1, 295 aa), Mal52_RS23475 (WP_145378951.1, 322 aa), Mal52_RS23500 (WP_145380762.1, 385 aa), Mal52_RS24075 (WP_145379063.1, 353 aa), Mal52_RS24090 (WP_145379066.1, 360 aa), Mal52_RS24710 (WP_197534449.1, 330 aa), Mal52_RS27425 (WP_145380006.1, 284 aa), Mal52_RS27435 (WP_197534502.1, 261 aa), Mal52_RS27740 (WP_145380117.1, 320 aa), Mal52_RS28775 (WP_145380341.1, 329 aa), Mal52_RS29075 (WP_145380396.1, 330 aa), Mal52_RS29220 (WP_145380423.1, 305 aa), Mal52_RS30180 (WP_231962170.1, 283 aa), Mal52_RS30405 (WP_145378950.1, 321 aa)
- PulJ, Type II secretion system protein PulJ/XcpW (COG4795): Mal52_RS01535 (WP_145373850.1, 178 aa), Mal52_RS12330 (WP_145376464.1, 358 aa), Mal52_RS18465 (WP_145380706.1, 301 aa)
- PilF, Type IV pilus assembly pilotin PilF, contains TPR repeats (COG3063): Mal52_RS02090 (WP_197534601.1, 267 aa), Mal52_RS04015 (WP_197534646.1, 3136 aa), Mal52_RS05595 (WP_197534677.1, 1761 aa), Mal52_RS05970 (WP_145374797.1, 1737 aa), Mal52_RS08740 (WP_145375483.1, 1483 aa), Mal52_RS09370 (WP_145375602.1, 653 aa), Mal52_RS11175 (WP_145376162.1, 773 aa), Mal52_RS13045 (WP_145376649.1, 682 aa), Mal52_RS16250 (WP_145377236.1, 709 aa), Mal52_RS21830 (WP_145378635.1, 553 aa), Mal52_RS22610 (WP_145378790.1, 702 aa), Mal52_RS23675 (WP_145378988.1, 514 aa), Mal52_RS29010 (WP_145380384.1, 750 aa)
- PilT, Type IV pilus retraction ATPase PilT/PilU (COG2805): Mal52_RS06855 (WP_231962083.1, 389 aa), Mal52_RS23455 (WP_145378947.1, 371 aa), Mal52_RS26140 (WP_145379562.1, 365 aa)
- PilV, Type IV pilus minor pilin/pseudopilin PilV (COG4967): Mal52_RS01540 (WP_145373851.1, 147 aa), Mal52_RS12335 (WP_145376466.1, 154 aa)
Not found in this genome: EpsS (COG6003), GspC (COG3031), GspM (COG3166), GspN (COG6001), GspS (COG6002), ComE (COG4796), PilO (COG3167), FimV (COG3170), PilA (COG4969), PilE (COG4968), PilJ (COG6004), PilW (COG4966), PilX (COG4726), PilY1 (COG3419), PilX2 (COG6006), PilY2 (COG6005)

Pathway or system: Type II secretion/Type IV pili.
